Pathway: Glycerophospholipid metabolism - Flavobacterium keumense
KEGG pathway fke00564
Organism: Flavobacterium keumense (Prokaryotes > Bacteria > Bacteroidota > Flavobacterium)
Projected from a reference pathway through KEGG orthologs, so not all of it need apply to this organism.
Only part of this genome's gene assignments is listed here.
Class: Metabolism > Lipid metabolism

## Phosphatidylethanolamine (PE) biosynthesis, PA => PS => PE (module M00093, complete in this genome)
Step 1: Phosphatidate => CDP-diacylglycerol. CTP + Phosphatidate <=> Diphosphate + CDP-diacylglycerol (R01799, EC 2.7.7.41). Catalysed by phosphatidate cytidylyltransferase: MG292_07515.
Step 2: CDP-diacylglycerol => Phosphatidylserine. CDP-diacylglycerol + L-Serine <=> CMP + Phosphatidylserine (R01800, EC 2.7.8.8). Catalysed by CDP-diacylglycerol---serine O-phosphatidyltransferase: MG292_05740.
Step 3: Phosphatidylserine => Phosphatidylethanolamine. Phosphatidylserine <=> Phosphatidylethanolamine + CO2 (R02055, EC 4.1.1.65). Catalysed by phosphatidylserine decarboxylase: MG292_07510.

## Further reactions
  1,2-Diacyl-sn-glycerol => Phosphatidate. ATP + 1,2-Diacyl-sn-glycerol <=> ADP + Phosphatidate (R02240, EC 2.7.1.107). Catalysed by diacylglycerol kinase (ATP): MG292_08175.
  sn-Glycerol 3-phosphate <=> Glycerone phosphate. sn-Glycerol 3-phosphate + NAD+ <=> Glycerone phosphate + NADH + H+ (R00842, EC 1.1.1.94). Catalysed by glycerol-3-phosphate dehydrogenase (NAD(P)+): MG292_02155.
  1-Acyl-sn-glycerol 3-phosphate => Phosphatidate. Phosphatidate + CoA <=> 1-Acyl-sn-glycerol 3-phosphate + Acyl-CoA (R02241, EC 2.3.1.51). Catalysed by 1-acyl-sn-glycerol-3-phosphate acyltransferase: MG292_03115, MG292_03255.
  sn-Glycerol 3-phosphate <=> Glycerone phosphate. sn-Glycerol 3-phosphate + NADP+ <=> Glycerone phosphate + NADPH + H+ (R00844, EC 1.1.1.94). Catalysed by glycerol-3-phosphate dehydrogenase (NAD(P)+): MG292_02155.
  sn-Glycerol 3-phosphate => CDP-glycerol. CTP + sn-Glycerol 3-phosphate <=> Diphosphate + CDP-glycerol (R00856, EC 2.7.7.39). Catalysed by glycerol-3-phosphate cytidylyltransferase: MG292_05580.

## Modules complete in this genome
  Phosphatidylethanolamine (PE) biosynthesis, PA => PS => PE (M00093)
